Organism: Ulvibacter antarcticus. Proteins placed by automatic annotation (unreviewed entries).

Sub-pathway: CoA from (R)-pantothenate
Step 1 of 5: pantothenate kinase (EC 2.7.1.33). Genes: coaX (BXY75_0900, A0A3L9Z1R8)
  (R)-pantothenate + ATP = (R)-4'-phosphopantothenate + ADP + H(+) [RHEA:16373]
Step 3 of 5: phosphopantothenoylcysteine decarboxylase (EC 4.1.1.36); phosphopantothenate--cysteine ligase (CTP) (EC 6.3.2.5). Genes: coaBC (BXY75_1788, A0A3L9YWK9)
  N-[(R)-4-phosphopantothenoyl]-L-cysteine + H(+) = (R)-4'-phosphopantetheine + CO2 [RHEA:16793]
  (R)-4'-phosphopantothenate + L-cysteine + CTP = N-[(R)-4-phosphopantothenoyl]-L-cysteine + CMP + diphosphate + H(+) [RHEA:19397]
Step 4 of 5: pantetheine-phosphate adenylyltransferase (EC 2.7.7.3). Genes: coaD (BXY75_3331, A0A3L9Y7W7)
  (R)-4'-phosphopantetheine + ATP + H(+) = 3'-dephospho-CoA + diphosphate [RHEA:19801]
Step 5 of 5: dephospho-CoA kinase (EC 2.7.1.24). Genes: coaE (BXY75_1781, A0A3L9YW44)
  3'-dephospho-CoA + ATP = ADP + CoA + H(+) [RHEA:18245]

Pathway: coenzyme A biosynthesis (cofactor biosynthesis) in Ulvibacter antarcticus.
